Organism: Solanum lycopersicum. Proteins placed by automatic annotation (unreviewed entries).

Sub-pathway: spermidine from putrescine
Step 1 of 1: spermidine synthase (EC 2.5.1.16). Genes: SPM1 (Q7XBB3), LOC101263807 (A0A3Q7G1W5)
  S-adenosyl 3-(methylsulfanyl)propylamine + putrescine = S-methyl-5'-thioadenosine + spermidine + H(+) [RHEA:12721]

Not placed at a step:
Other members. Genes: SPM1 (A0A3Q7FG52)

Pathway: spermidine biosynthesis (amine and polyamine biosynthesis) in Solanum lycopersicum.
